Organism: Olea europaea

Inferred computationally, by protein orthology, from the curated rice pathway; names of forms and residue numbers follow that pathway's proteins.

Steps in order:

1. Allene-oxide cyclase
Reaction: 12,13(S)-epoxylinolenate -> 12-oxo-cis-10,15-phytodienoate
Takes place in: cytosol
Catalysed by: Homologues of allene oxide cyclase 4 (LOC_OS03G32314.1), allene-oxide cyclase activity (EC 5.3.99.6)
Where:
  12,13(S)-epoxylinolenate = (9Z,13S,15Z)-12,13-epoxyoctadeca-9,11,15-trienoic acid
  12-oxo-cis-10,15-phytodienoate = (15Z)-12-oxophyto-10,15-dienoic acid
  Homologues of allene oxide cyclase 4 (LOC_OS03G32314.1) = any of OE9A028707, OE9A116398
Followed by: step 2

2. 12-oxophytodienoate reductase
Reaction: NADPH + 12-oxo-cis-10,15-phytodienoate + H+ -> NADP+ + 3-oxo-2-(cis-2'-pentenyl)-cyclopentane-1-octanoate
Takes place in: cytosol
Catalysed by: Homologues of 12-oxophytodienoate reductase (LOC_OS08G35740.1), 12-oxophytodienoate reductase activity (EC 1.3.1.42)
Where:
  3-oxo-2-(cis-2'-pentenyl)-cyclopentane-1-octanoate = 8-[(1R,2R)-3-oxo-2-{(Z)-pent-2-en-1-yl}cyclopentyl]octanoic acid
  Homologues of 12-oxophytodienoate reductase (LOC_OS08G35740.1) = any of OE9A113690, OE9A044356

3. a phosphatidylcholine+H2O->a 1-acyl-2-lyso-glycerophosphocholine+linolenate
Reaction: PC + H2O -> 1-acylglycerophosphocholine + ALA
Takes place in: cytosol
Catalysed by: Homologues of phospholipase A2 (LOC_OS03G50030.1), A2-type glycerophospholipase activity (EC 3.1.1.4)
Where:
  PC = 1,2-diacyl-sn-glycero-3-phosphocholine
  ALA = alpha-linolenic acid
  Homologues of phospholipase A2 (LOC_OS03G50030.1) = any of OE9A067412, OE9A022078, OE9A081811, OE9A081619
Followed by: step 4

4. O2+linolenate->13-HPOT
Reaction: ALA + O2 -> 13-HPOT
Takes place in: cytosol
Catalysed by: Linoleate 13S-lipoxygenase., linoleate 13S-lipoxygenase activity (EC 1.13.11.12)
Where:
  13-HPOT = (9Z,11E,13S,15Z)-13-hydroperoxyoctadeca-9,11,15-trienoic acid
  Linoleate 13S-lipoxygenase. = any of Homologues of lipoxygenase protein (LOC_OS03G08220.1), Homologues of lipoxygenase (LOC_OS02G10120.1)
  Homologues of lipoxygenase protein (LOC_OS03G08220.1) = any of OE9A050816, OE9A043608
  Homologues of lipoxygenase (LOC_OS02G10120.1) = any of OE9A108408, OE9A071510

Genes (12): OE9A022078, OE9A028707, OE9A043608, OE9A044356, OE9A050816, OE9A067412, OE9A071510, OE9A081619, OE9A081811, OE9A108408, OE9A113690, OE9A116398

Name of the pathway: Jasmonic acid biosynthesis
Plant Reactome R-OEU-1119332; GO: jasmonic acid biosynthetic process (GO:0009695)

Parent pathway: Hormone signaling, transport, and metabolism